EMBL GEMs Caldicoprobacter oshimai DSM 21659: Pentose phosphate pathway
Organism: Caldicoprobacter oshimai DSM 21659
12 reactions and 9 genes.
The model file names no subsystems; reactions are grouped by the subsystem or pathway that their identifiers have in BiGG, VMH, KEGG or MetaCyc, so a group may be only a fragment of its pathway.

1. Beta-D-Glucose-6-phosphate NADP+ 1-oxoreductase (G6PBDH), EC 1.1.1.49
   Nicotinamide adenine dinucleotide phosphate + Beta D glucose 6 phosphate -> 6-phospho-D-glucono-1,5-lactone + H+ + Nicotinamide adenine dinucleotide phosphate - reduced  (cytosol)
   Genes: WP_035147526.1

2. Glucose 6-phosphate dehydrogenase (G6PDH2r), EC 1.1.1.49
   D-Glucose 6-phosphate + Nicotinamide adenine dinucleotide phosphate <-> 6-phospho-D-glucono-1,5-lactone + H+ + Nicotinamide adenine dinucleotide phosphate - reduced  (cytosol)
   Genes: WP_035147526.1

3. 6-phosphogluconolactonase (PGL), EC 3.1.1.31
   6-phospho-D-glucono-1,5-lactone + H2O -> 6-Phospho-D-gluconate + H+  (cytosol)

4. 6-phosphogluconate dehydratase (EDD), EC 4.2.1.12
   6-Phospho-D-gluconate -> 2-Dehydro-3-deoxy-D-gluconate 6-phosphate + H2O  (cytosol)
   Genes: WP_084054645.1

5. 2-dehydro-3-deoxy-phosphogluconate aldolase (EDA), EC 4.1.2.55
   2-Dehydro-3-deoxy-D-gluconate 6-phosphate -> Glyceraldehyde 3-phosphate + Pyruvate  (cytosol)
   Genes: WP_025747343.1

6. Transketolase (TKT1), EC 2.2.1.1
   Alpha-D-Ribose 5-phosphate + D-Xylulose 5-phosphate <-> Glyceraldehyde 3-phosphate + Sedoheptulose 7-phosphate  (cytosol)
   Genes: WP_025748481.1

7. Transketolase (TKT2), EC 2.2.1.1
   D-Erythrose 4-phosphate + D-Xylulose 5-phosphate <-> D-Fructose 6-phosphate + Glyceraldehyde 3-phosphate  (cytosol)
   Genes: WP_025748481.1

8. Phosphofructokinase (s7p) (PFK_3), EC 2.7.1.11
   ATP + Sedoheptulose 7-phosphate -> ADP + H+ + Sedoheptulose 1,7-bisphosphate  (cytosol)
   Genes: WP_025746750.1 or WP_025746934.1

9. Sedoheptulose 1,7-bisphosphate D-glyceraldehyde-3-phosphate-lyase (FBA3), EC 4.1.2.13
   Sedoheptulose 1,7-bisphosphate <-> Dihydroxyacetone phosphate + D-Erythrose 4-phosphate  (cytosol)

10. Phosphogluconate dehydrogenase (GND), EC 1.1.1.44
   6-Phospho-D-gluconate + Nicotinamide adenine dinucleotide phosphate -> CO2 + Nicotinamide adenine dinucleotide phosphate - reduced + D-Ribulose 5-phosphate  (cytosol)
   Genes: WP_025747349.1

11. Ribulose 5-phosphate 3-epimerase (RPE), EC 5.1.3.1
   D-Ribulose 5-phosphate <-> D-Xylulose 5-phosphate  (cytosol)
   Genes: WP_025747057.1

12. Ribose-5-phosphate isomerase (RPI), EC 5.3.1.6
   Alpha-D-Ribose 5-phosphate <-> D-Ribulose 5-phosphate  (cytosol)
   Genes: WP_025748180.1